# Predicted complex MDC1-MICALL1-RTKN2-SH3D19 and others
Organism: Homo sapiens
Complex Portal accession: CPX-20259

Components:
1. SYNJ2 (Polyphosphatidylinositol phosphatase SYNJ2, UniProt O15056)
2. MDC1 (Mediator of DNA damage checkpoint protein 1, UniProt Q14676)
3. SH3D19 (SH3 domain-containing protein 19, UniProt Q5HYK7)
4. RTKN2 (Rhotekin-2, UniProt Q8IZC4)
5. MICALL1 (MICAL-like protein 1, UniProt Q8N3F8)
6. SH3KBP1 (SH3 domain-containing kinase-binding protein 1, UniProt Q96B97)

hu.MAP: huMAP3_06468.1
Evidence: machine learning method evidence used in automatic assertion (ECO:0008004)